# Carbon fixation in photosynthetic organisms - Candidatus Caldarchaeum subterraneum
KEGG pathway csu00710
Organism: Candidatus Caldarchaeum subterraneum (Prokaryotes > Archaea > Nitrososphaerota > Caldarchaeum)
Derived from the reference map by orthology, which does not show that the pathway is active here.
Class: Metabolism > Energy metabolism

CAM (Crassulacean acid metabolism), dark (module M00168, complete in this genome):
Step 1: Phosphoenolpyruvate + CO2 => Oxaloacetate. Orthophosphate + Oxaloacetate <=> H2O + Phosphoenolpyruvate + CO2 (R00345, EC 4.1.1.31). Catalysed by phosphoenolpyruvate carboxylase: CSUB_C1706.
Step 2: Oxaloacetate => (S)-Malate. (S)-Malate + NAD+ <=> Oxaloacetate + NADH + H+ (R00342, EC 1.1.1.37). Catalysed by malate dehydrogenase: CSUB_C1043.

Further reactions:
  3-Phospho-D-glycerate => 3-Phospho-D-glyceroyl phosphate. ATP + 3-Phospho-D-glycerate <=> ADP + 3-Phospho-D-glyceroyl phosphate (R01512, EC 2.7.2.3). Catalysed by phosphoglycerate kinase: CSUB_C1461.
  3-Phospho-D-glyceroyl phosphate => D-Glyceraldehyde 3-phosphate. D-Glyceraldehyde 3-phosphate + Orthophosphate + NAD+ <=> 3-Phospho-D-glyceroyl phosphate + NADH + H+ (R01061, EC 1.2.1.59). Catalysed by glyceraldehyde-3-phosphate dehydrogenase (NAD(P)+) (phosphorylating): CSUB_C1460.
  3-Phospho-D-glyceroyl phosphate => D-Glyceraldehyde 3-phosphate. D-Glyceraldehyde 3-phosphate + Orthophosphate + NADP+ <=> 3-Phospho-D-glyceroyl phosphate + NADPH + H+ (R01063, EC 1.2.1.59). Catalysed by glyceraldehyde-3-phosphate dehydrogenase (NAD(P)+) (phosphorylating): CSUB_C1460.
  D-Glyceraldehyde 3-phosphate <=> Glycerone phosphate (R01015, EC 5.3.1.1). Catalysed by triosephosphate isomerase (TIM): CSUB_C1425.
  D-Ribose 5-phosphate <=> D-Ribulose 5-phosphate (R01056, EC 5.3.1.6). Catalysed by ribose 5-phosphate isomerase A: CSUB_C0167.
  Pyruvate => Phosphoenolpyruvate. ATP + Pyruvate + Orthophosphate <=> AMP + Phosphoenolpyruvate + Diphosphate (R00206, EC 2.7.9.1). Catalysed by pyruvate, orthophosphate dikinase: CSUB_C1231.

Modules complete in this genome:
  CAM (Crassulacean acid metabolism), dark (M00168)
